Tryptophan metabolism - Oceanobacillus kimchii
KEGG pathway okm00380
Organism: Oceanobacillus kimchii (Prokaryotes > Bacteria > Bacilli > Oceanobacillus)
The steps and any description are KEGG's general ones. This genome's genes are matched to them by orthology.
Only part of this genome's gene assignments is listed here.
Class: Metabolism > Amino acid metabolism

Reactions:
* L-Tryptophan => L-Formylkynurenine. L-Tryptophan + Oxygen <=> L-Formylkynurenine (R00678, EC 1.13.11.11). Catalysed by tryptophan 2,3-dioxygenase: kynA (ACN6MR_03245).
* 3-Hydroxy-L-kynurenine => 3-Hydroxyanthranilate. 3-Hydroxy-L-kynurenine + H2O <=> 3-Hydroxyanthranilate + L-Alanine (R02668, EC 3.7.1.3). Catalysed by kynureninase: kynU (ACN6MR_03255).
* 3-Hydroxyanthranilate => Cinnavalininate. 2 3-Hydroxyanthranilate + 4 Oxygen <=> Cinnavalininate + 2 Superoxide + 2 Hydrogen peroxide + 2 H+ (R02670, EC 1.11.1.6). Catalysed by catalase: ACN6MR_02320.
* (Indol-3-yl)acetamide => Indole-3-acetate. (Indol-3-yl)acetamide + H2O <=> Indole-3-acetate + Ammonia (R03096, EC 3.5.1.4). Catalysed by amidase: ACN6MR_14815.
* L-Formylkynurenine => Formylanthranilate. L-Formylkynurenine + H2O <=> Formylanthranilate + L-Alanine (R03936, EC 3.7.1.3). Catalysed by kynureninase: kynU.
* L-Kynurenine => Anthranilate. L-Kynurenine + H2O <=> Anthranilate + L-Alanine (R00987, EC 3.7.1.3). Catalysed by kynureninase: kynU.
* 2-Oxoadipate => Glutaryl-CoA. 2-Oxoadipate + CoA + NAD+ <=> Glutaryl-CoA + CO2 + NADH + H+ (R01933, EC 1.2.1.-). Catalysed by dihydrolipoyl dehydrogenase: lpdA (ACN6MR_07025), lpdA (ACN6MR_09320), lpdA (ACN6MR_20990); 2-oxoglutarate dehydrogenase E2 component (dihydrolipoamide succinyltransferase): odhB (ACN6MR_05220).
